L-leucine biosynthesis in Jeotgalibacillus malaysiensis

Class: Amino-acid biosynthesis. Proteins placed by automatic annotation (unreviewed entries).

Sub-pathway: L-leucine from 3-methyl-2-oxobutanoate
Step 1 of 4: 2-isopropylmalate synthase (EC 2.3.3.13). Genes: leuA (JMA_15400, A0A0B5AQE3)
  3-methyl-2-oxobutanoate + acetyl-CoA + H2O = (2S)-2-isopropylmalate + CoA + H(+) [RHEA:21524]
Step 2 of 4: 3-isopropylmalate dehydratase (EC 4.2.1.33). Genes: leuD (JMA_15430, A0A0B5AKR2), leuC (JMA_15420, A0A0B5AS68)
  (2R,3S)-3-isopropylmalate = (2S)-2-isopropylmalate [RHEA:32287]
Step 3 of 4: 3-isopropylmalate dehydrogenase (EC 1.1.1.85). Genes: leuB (JMA_15410, A0A0B5AQS2)
  (2R,3S)-3-isopropylmalate + NAD(+) = 4-methyl-2-oxopentanoate + CO2 + NADH [RHEA:32271]
Step 4 of 4: branched-chain-amino-acid transaminase (EC 2.6.1.42). Genes: ilvE (JMA_15360, A0A0B5AQR9)
  L-leucine + 2-oxoglutarate = 4-methyl-2-oxopentanoate + L-glutamate [RHEA:18321]
  L-valine + 2-oxoglutarate = 3-methyl-2-oxobutanoate + L-glutamate [RHEA:24813]
  L-isoleucine + 2-oxoglutarate = (S)-3-methyl-2-oxopentanoate + L-glutamate [RHEA:24801]
Step 4 of 4: branched-chain-amino-acid transaminase (EC 2.6.1.42). Genes: JMA_34670 (A0A0B5AXN8)
  L-isoleucine + 2-oxoglutarate = (S)-3-methyl-2-oxopentanoate + L-glutamate [RHEA:24801]
  L-valine + 2-oxoglutarate = 3-methyl-2-oxobutanoate + L-glutamate [RHEA:24813]
  L-leucine + 2-oxoglutarate = 4-methyl-2-oxopentanoate + L-glutamate [RHEA:18321]
